Heme O biosynthesis in Flavobacterium haoranii

Class: Porphyrin-containing compound metabolism. Proteins placed by automatic annotation (unreviewed entries).

Sub-pathway: heme O from protoheme
Step 1 of 1: heme o synthase (EC 2.5.1.141). Genes: ctaB (SAMN05444337_1323, A0A1M6FTT7)
  heme b + (2E,6E)-farnesyl diphosphate + H2O = Fe(II)-heme o + diphosphate [RHEA:28070]
